Type III secretion system in Gephyromycinifex aptenodytis NJES-13

Genome GCF_012277275.1 (Actinomycetota); 4 of 37 orthologous groups present.

- MltE, Lytic murein transglycosylase or regulatory protein (may contain LysM/invasin domain), includes type III secretion system proteins IagB/IpgF/YsaH (COG0741): G9V96_RS09150 (WP_226913250.1, 230 aa), G9V96_RS14965 (WP_210424482.1, 501 aa)
- SctL, Flagellar biosynthesis/Type III secretion system stator protein FliH/YscL/OrgB/HrpE, SctL family (COG1317): G9V96_RS07150 (WP_168582418.1, 252 aa)
- SctN, Flagellar biosynthesis/Type III secretion system ATPase FliI/YscN/InvC/EscN, SctN family (COG1157): G9V96_RS07145 (WP_168583892.1, 425 aa)
- SctQ, Flagellar biosynthesis/Type III secretion system protein FliN/YscQ/SpaO/HrcQ, SctQ family (COG1886): G9V96_RS07080 (WP_168582407.1, 399 aa)
Not found in this genome: FlgN (COG3418), LcrH (COG6021), LcrQ (COG6030), SctA (COG6009), SctB (COG6010), SctD (COG6011), SctE (COG5613), SctF (COG6012), SctG (COG3126), SctI (COG6013), SctJ (COG4669), SctK (COG6014), SctO (COG6015), SctP (COG6016), SctR (COG4790), SctS (COG4794), SctT (COG4791), SctU (COG4792), SctV (COG4789), SctW (COG6017), SycN (COG6023), TyeA (COG6024), YlqH (COG2257), YopE (COG6025), YopH (COG5599), YopM (COG4886), YopP (COG6026), YopR (COG6028), YopT (COG6029), YscB (COG6020), YscE (COG6019), YscG (COG6018), YscX (COG6022)
